A KEGG organism pathway
Organism: Domibacillus sp. DTU_2020_1001157_1_SI_ALB_TIR_016 (Prokaryotes > Bacteria > Bacilli > Domibacillus)
Derived from the reference map by orthology, which does not show that the pathway is active here.

[Reaction sequence 1]
(1) 5-Phospho-alpha-D-ribose 1-diphosphate + L-Glutamine => 5-Phosphoribosylamine. 5-Phosphoribosylamine + Diphosphate + L-Glutamate <=> L-Glutamine + 5-Phospho-alpha-D-ribose 1-diphosphate + H2O (R01072, EC 2.4.2.14). Catalysed by amidophosphoribosyltransferase: purF (RRU94_16135), purF (RRU94_22915).
(2) 5-Phosphoribosylamine => 5'-Phosphoribosylglycinamide. ATP + 5-Phosphoribosylamine + Glycine <=> ADP + Orthophosphate + 5'-Phosphoribosylglycinamide (R04144, EC 6.3.4.13). Catalysed by phosphoribosylamine---glycine ligase: purD (RRU94_22895).
(3) 5'-Phosphoribosylglycinamide => 5'-Phosphoribosyl-N-formylglycinamide. 10-Formyltetrahydrofolate + 5'-Phosphoribosylglycinamide <=> Tetrahydrofolate + 5'-Phosphoribosyl-N-formylglycinamide (R04325, EC 2.1.2.2). Catalysed by phosphoribosylglycinamide formyltransferase 1: purN (RRU94_22905). Alternatively: Formate + ATP + 5'-Phosphoribosylglycinamide <=> ADP + Orthophosphate + 5'-Phosphoribosyl-N-formylglycinamide (R06974, EC 6.3.1.21). Catalysed by phosphoribosylglycinamide formyltransferase 2: purT (RRU94_17285).
(4) 5'-Phosphoribosyl-N-formylglycinamide => 2-(Formamido)-N1-(5'-phosphoribosyl)acetamidine. ATP + 5'-Phosphoribosyl-N-formylglycinamide + L-Glutamine + H2O <=> ADP + Orthophosphate + 2-(Formamido)-N1-(5'-phosphoribosyl)acetamidine + L-Glutamate (R04463, EC 6.3.5.3). Catalysed by phosphoribosylformylglycinamidine synthase subunit PurS: purS (RRU94_22930); phosphoribosylformylglycinamidine synthase subunit PurQ / glutaminase: purQ (RRU94_22925); phosphoribosylformylglycinamidine synthase subunit PurL: purL (RRU94_22920).
(5) 2-(Formamido)-N1-(5'-phosphoribosyl)acetamidine => Aminoimidazole ribotide. ATP + 2-(Formamido)-N1-(5'-phosphoribosyl)acetamidine <=> ADP + Orthophosphate + Aminoimidazole ribotide (R04208, EC 6.3.3.1). Catalysed by phosphoribosylformylglycinamidine cyclo-ligase: purM (RRU94_22910).
(6) Aminoimidazole ribotide => 5-Carboxyamino-1-(5-phospho-D-ribosyl)imidazole. ATP + Aminoimidazole ribotide + HCO3- <=> ADP + Orthophosphate + 5-Carboxyamino-1-(5-phospho-D-ribosyl)imidazole (R07404, EC 6.3.4.18). Catalysed by 5-(carboxyamino)imidazole ribonucleotide synthase: purK (RRU94_22945).
(7) 5-Carboxyamino-1-(5-phospho-D-ribosyl)imidazole <=> 1-(5-Phospho-D-ribosyl)-5-amino-4-imidazolecarboxylate (R07405, EC 5.4.99.18). Catalysed by 5-(carboxyamino)imidazole ribonucleotide mutase: purE (RRU94_22950).
(8) 1-(5-Phospho-D-ribosyl)-5-amino-4-imidazolecarboxylate <=> 1-(5'-Phosphoribosyl)-5-amino-4-(N-succinocarboxamide)-imidazole. ATP + 1-(5-Phospho-D-ribosyl)-5-amino-4-imidazolecarboxylate + L-Aspartate <=> ADP + Orthophosphate + 1-(5'-Phosphoribosyl)-5-amino-4-(N-succinocarboxamide)-imidazole (R04591, EC 6.3.2.6). Catalysed by phosphoribosylaminoimidazole-succinocarboxamide synthase: RRU94_22935.
(9) 1-(5'-Phosphoribosyl)-5-amino-4-(N-succinocarboxamide)-imidazole <=> 1-(5'-Phosphoribosyl)-5-amino-4-imidazolecarboxamide. 1-(5'-Phosphoribosyl)-5-amino-4-(N-succinocarboxamide)-imidazole <=> Fumarate + 1-(5'-Phosphoribosyl)-5-amino-4-imidazolecarboxamide (R04559, EC 4.3.2.2). Catalysed by adenylosuccinate lyase: purB (RRU94_22940).
(10) 1-(5'-Phosphoribosyl)-5-amino-4-imidazolecarboxamide => 1-(5'-Phosphoribosyl)-5-formamido-4-imidazolecarboxamide. 10-Formyltetrahydrofolate + 1-(5'-Phosphoribosyl)-5-amino-4-imidazolecarboxamide <=> Tetrahydrofolate + 1-(5'-Phosphoribosyl)-5-formamido-4-imidazolecarboxamide (R04560, EC 2.1.2.3). Catalysed by phosphoribosylaminoimidazolecarboxamide formyltransferase / IMP cyclohydrolase: RRU94_04565, purH (RRU94_22900).
(11) 1-(5'-Phosphoribosyl)-5-formamido-4-imidazolecarboxamide <=> IMP. IMP + H2O <=> 1-(5'-Phosphoribosyl)-5-formamido-4-imidazolecarboxamide (R01127, EC 3.5.4.10). Catalysed by phosphoribosylaminoimidazolecarboxamide formyltransferase / IMP cyclohydrolase: RRU94_04565, purH.

[Reaction sequence 2]
(1) IMP => Xanthosine 5'-phosphate. IMP + NAD+ + H2O <=> Xanthosine 5'-phosphate + NADH + H+ (R01130, EC 1.1.1.205). Catalysed by IMP dehydrogenase: guaB (RRU94_08400).
(2) Xanthosine 5'-phosphate => GMP. ATP + Xanthosine 5'-phosphate + Ammonia <=> AMP + Diphosphate + GMP (R01230, EC 6.3.5.2). Catalysed by GMP synthase (glutamine-hydrolysing): guaA (RRU94_22980). Alternatively: ATP + Xanthosine 5'-phosphate + L-Glutamine + H2O <=> AMP + Diphosphate + GMP + L-Glutamate (R01231, EC 6.3.5.2). Catalysed by GMP synthase (glutamine-hydrolysing): guaA.
(3) GMP <=> GDP. ATP + GMP <=> ADP + GDP (R00332, EC 2.7.4.8). Catalysed by guanylate kinase: gmk (RRU94_19880).
(4) GDP <=> GTP. ATP + GDP <=> ADP + GTP (R00330, EC 2.7.4.6). Catalysed by nucleoside-diphosphate kinase: ndk (RRU94_15120).

[Reaction sequence 3]
(1) IMP => N6-(1,2-Dicarboxyethyl)-AMP. GTP + IMP + L-Aspartate <=> GDP + Orthophosphate + N6-(1,2-Dicarboxyethyl)-AMP (R01135, EC 6.3.4.4). Catalysed by adenylosuccinate synthase: RRU94_08585.
(2) N6-(1,2-Dicarboxyethyl)-AMP => AMP. N6-(1,2-Dicarboxyethyl)-AMP <=> Fumarate + AMP (R01083, EC 4.3.2.2). Catalysed by adenylosuccinate lyase: purB.
(3) AMP <=> ADP. ATP + AMP <=> 2 ADP (R00127, EC 2.7.4.3). Catalysed by adenylate kinase: RRU94_25340.
(4) ADP <=> ATP. ATP + NDP <=> ADP + Nucleoside triphosphate (R00331, EC 2.7.4.6). Catalysed by nucleoside-diphosphate kinase: ndk.

[Reaction sequence 4]
(1) ADP => dADP. dADP + Thioredoxin disulfide + H2O <=> Thioredoxin + ADP (R02017, EC 1.17.4.1). Catalysed by ribonucleoside-diphosphate reductase alpha chain: RRU94_10600; ribonucleoside-diphosphate reductase beta chain: RRU94_10605.
(2) dADP <=> dATP. ATP + dADP <=> ADP + dATP (R01137, EC 2.7.4.6). Catalysed by nucleoside-diphosphate kinase: ndk.
(3) New starting compound: GDP => dGDP. dGDP + Thioredoxin disulfide + H2O <=> GDP + Thioredoxin (R02019, EC 1.17.4.1). Catalysed by ribonucleoside-diphosphate reductase alpha chain: RRU94_10600; ribonucleoside-diphosphate reductase beta chain: RRU94_10605.
(4) dGDP <=> dGTP. ATP + dGDP <=> ADP + dGTP (R01857, EC 2.7.4.6). Catalysed by nucleoside-diphosphate kinase: ndk.
(5) New starting compound: CDP => dCDP. dCDP + Thioredoxin disulfide + H2O <=> Thioredoxin + CDP (R02024, EC 1.17.4.1). Catalysed by ribonucleoside-diphosphate reductase alpha chain: RRU94_10600; ribonucleoside-diphosphate reductase beta chain: RRU94_10605.
(6) dCDP => dCTP. ATP + dCDP <=> ADP + dCTP (R02326, EC 2.7.4.6). Catalysed by nucleoside-diphosphate kinase: ndk.
(7) New starting compound: UDP => dUDP. dUDP + Thioredoxin disulfide + H2O <=> Thioredoxin + UDP (R02018, EC 1.17.4.1). Catalysed by ribonucleoside-diphosphate reductase alpha chain: RRU94_10600; ribonucleoside-diphosphate reductase beta chain: RRU94_10605.
(8) dUDP => dUTP. ATP + dUDP <=> ADP + dUTP (R02331, EC 2.7.4.6). Catalysed by nucleoside-diphosphate kinase: ndk.

[Reaction sequence 5 (genes listed for only part of it)]
(1) AMP => IMP. Reaction R00181. No gene is listed for this step.
(2) IMP => Inosine. IMP + H2O <=> Inosine + Orthophosphate (R01126, EC 3.1.3.5). Catalysed by 5'-nucleotidase: RRU94_04680.
(3) From the substrate of step 1: AMP => Adenosine. AMP + H2O <=> Adenosine + Orthophosphate (R00183, EC 3.1.3.5). Catalysed by 5'-nucleotidase: RRU94_04680.
(4) Adenosine => Inosine. Adenosine + H2O <=> Inosine + Ammonia (R01560, EC 3.5.4.4). Catalysed by purine-nucleoside/S-methyl-5'-thioadenosine phosphorylase / adenosine deaminase: pgeF (RRU94_19990).
(5) Inosine <=> Hypoxanthine. Inosine + Orthophosphate <=> Hypoxanthine + alpha-D-Ribose 1-phosphate (R01863, EC 2.4.2.1). Catalysed by purine-nucleoside phosphorylase: RRU94_14875; purine-nucleoside phosphorylase: deoD (RRU94_15565); purine-nucleoside/S-methyl-5'-thioadenosine phosphorylase / adenosine deaminase: pgeF; purine/pyrimidine-nucleoside phosphorylase: RRU94_20795.
(6) Hypoxanthine => Xanthine. Hypoxanthine + NAD+ + H2O <=> Xanthine + NADH + H+ (R01768, EC 1.17.1.4). Catalysed by xanthine dehydrogenase molybdenum-binding subunit: RRU94_24235, pucD (RRU94_24240), RRU94_24245, RRU94_24255.
(7) Xanthine => Urate. Xanthine + NAD+ + H2O <=> Urate + NADH + H+ (R02103, EC 1.17.1.4). Catalysed by xanthine dehydrogenase molybdenum-binding subunit: RRU94_24235, pucD, RRU94_24245, RRU94_24255.

[Reaction sequence 6 (genes listed for only part of it)]
(1) Xanthine => Urate. Reaction R02103 (RRU94_24235, pucD, RRU94_24245, RRU94_24255), as in step 7 of reaction sequence 5.
(2) Urate => 5-Hydroxyisourate. Urate + NADH + H+ + Oxygen <=> 5-Hydroxyisourate + NAD+ + H2O (R09514, EC 1.14.13.113). Catalysed by FAD-dependent urate hydroxylase: RRU94_08710.
(3) 5-Hydroxyisourate => 5-Hydroxy-2-oxo-4-ureido-2,5-dihydro-1H-imidazole-5-carboxylate. 5-Hydroxyisourate + H2O <=> 5-Hydroxy-2-oxo-4-ureido-2,5-dihydro-1H-imidazole-5-carboxylate (R06601, EC 3.5.2.17). Catalysed by 5-hydroxyisourate hydrolase: uraH (RRU94_08705).
(4) 5-Hydroxy-2-oxo-4-ureido-2,5-dihydro-1H-imidazole-5-carboxylate => (S)-Allantoin. 5-Hydroxy-2-oxo-4-ureido-2,5-dihydro-1H-imidazole-5-carboxylate <=> (S)-Allantoin + CO2 (R06604, EC 4.1.1.97). Catalysed by 2-oxo-4-hydroxy-4-carboxy-5-ureidoimidazoline decarboxylase: uraD (RRU94_08700), uraD (RRU94_24260).
(5) (S)-Allantoin <=> Allantoate. (S)-Allantoin + H2O <=> Allantoate (R02425, EC 3.5.2.5). Catalysed by allantoinase: RRU94_00270.
(6) Allantoate <=> Urea. Reaction R02422. No gene is listed for this step.

[Reaction sequence 7 (genes listed for only part of it)]
(1) GMP => Guanosine. GMP + H2O <=> Guanosine + Orthophosphate (R01227, EC 3.1.3.5). Catalysed by 5'-nucleotidase: RRU94_04680.
(2) Guanosine <=> Guanine. Guanosine + Orthophosphate <=> Guanine + alpha-D-Ribose 1-phosphate (R02147, EC 2.4.2.1). Catalysed by purine-nucleoside phosphorylase: RRU94_14875; purine-nucleoside phosphorylase: deoD; purine-nucleoside/S-methyl-5'-thioadenosine phosphorylase / adenosine deaminase: pgeF; purine/pyrimidine-nucleoside phosphorylase: RRU94_20795.
(3) Guanine => Xanthine. Reaction R01676. No gene is listed for this step.
(4) Xanthine => Urate. Reaction R02103 (RRU94_24235, pucD, RRU94_24245, RRU94_24255), as in step 7 of reaction sequence 5.

[Further reactions]
* D-Ribose 5-phosphate => 5-Phospho-alpha-D-ribose 1-diphosphate. ATP + D-Ribose 5-phosphate <=> AMP + 5-Phospho-alpha-D-ribose 1-diphosphate (R01049, EC 2.7.6.1). Catalysed by ribose-phosphate pyrophosphokinase: RRU94_08205.
* 1-(5'-Phosphoribosyl)-5-amino-4-imidazolecarboxamide <=> 5-Amino-4-imidazolecarboxyamide. 1-(5'-Phosphoribosyl)-5-amino-4-imidazolecarboxamide + Diphosphate <=> 5-Amino-4-imidazolecarboxyamide + 5-Phospho-alpha-D-ribose 1-diphosphate (R04378, EC 2.4.2.7). Catalysed by adenine phosphoribosyltransferase: RRU94_13955.
* Adenine => Hypoxanthine. Adenine + H2O <=> Hypoxanthine + Ammonia (R01244, EC 3.5.4.2). Catalysed by adenine deaminase: RRU94_22890, ade (RRU94_24755).
* Hypoxanthine => IMP. IMP + Diphosphate <=> Hypoxanthine + 5-Phospho-alpha-D-ribose 1-diphosphate (R01132, EC 2.4.2.8). Catalysed by hypoxanthine phosphoribosyltransferase: hpt (RRU94_08110).
* Adenine <=> Deoxyadenosine. Deoxyadenosine + Orthophosphate <=> Adenine + 2-Deoxy-D-ribose 1-phosphate (R02557, EC 2.4.2.1). Catalysed by purine-nucleoside phosphorylase: RRU94_14875; purine-nucleoside phosphorylase: deoD.
* dAMP <=> dADP. ATP + dAMP <=> ADP + dADP (R01547, EC 2.7.4.3). Catalysed by adenylate kinase: RRU94_25340.
* dAMP <=> Deoxyadenosine. dAMP + H2O <=> Deoxyadenosine + Orthophosphate (R02088, EC 3.1.3.5). Catalysed by 5'-nucleotidase: RRU94_04680.
* Deoxyinosine <=> Hypoxanthine. Deoxyinosine + Orthophosphate <=> Hypoxanthine + 2-Deoxy-D-ribose 1-phosphate (R02748, EC 2.4.2.1). Catalysed by purine-nucleoside phosphorylase: RRU94_14875; purine-nucleoside phosphorylase: deoD.
* AMP <=> Adenine. AMP + Diphosphate <=> Adenine + 5-Phospho-alpha-D-ribose 1-diphosphate (R00190, EC 2.4.2.7). Catalysed by adenine phosphoribosyltransferase: RRU94_13955.
* Adenosine <=> Adenine. Adenosine + Orthophosphate <=> Adenine + alpha-D-Ribose 1-phosphate (R01561, EC 2.4.2.1). Catalysed by purine-nucleoside phosphorylase: RRU94_14875; purine-nucleoside phosphorylase: deoD; purine-nucleoside/S-methyl-5'-thioadenosine phosphorylase / adenosine deaminase: pgeF; purine/pyrimidine-nucleoside phosphorylase: RRU94_20795.
* Xanthine => Xanthosine 5'-phosphate. Xanthosine 5'-phosphate + Diphosphate <=> Xanthine + 5-Phospho-alpha-D-ribose 1-diphosphate (R02142, EC 2.4.2.22, 2.4.2.8). Catalysed by hypoxanthine phosphoribosyltransferase: hpt; xanthine phosphoribosyltransferase: RRU94_15345.
* Xanthosine 5'-phosphate => Xanthosine. Xanthosine 5'-phosphate + H2O <=> Xanthosine + Orthophosphate (R02719, EC 3.1.3.5). Catalysed by 5'-nucleotidase: RRU94_04680.
* Xanthosine <=> Xanthine. Xanthosine + Orthophosphate <=> Xanthine + alpha-D-Ribose 1-phosphate (R02297, EC 2.4.2.1). Catalysed by purine-nucleoside phosphorylase: RRU94_14875; purine-nucleoside phosphorylase: deoD; purine/pyrimidine-nucleoside phosphorylase: RRU94_20795.
* Allantoate => (S)-Ureidoglycine. Allantoate + H2O <=> (S)-Ureidoglycine + Ammonia + CO2 (R02423, EC 3.5.3.9). Catalysed by allantoate deiminase: allC (RRU94_00320).
* Urea => HCO3- + Ammonia. Urea + 2 H2O <=> HCO3- + 2 Ammonia (R13420, EC 3.5.1.5). Catalysed by urease subunit alpha: ureC (RRU94_09115); urease subunit beta: RRU94_09110; urease subunit gamma: RRU94_09105.
* (S)-Ureidoglycine => Glycine + Oxalureate. (S)-Ureidoglycine + Glyoxylate <=> Glycine + Oxalureate (R10908, EC 2.6.1.112). Catalysed by (S)-ureidoglycine---glyoxylate transaminase: RRU94_00315.
* 3',5'-Cyclic AMP => AMP. 3',5'-Cyclic AMP + H2O <=> AMP (R00191, EC 3.1.4.17). Catalysed by 3',5'-cyclic-nucleotide phosphodiesterase: RRU94_23065.
* GMP => IMP. IMP + Ammonia + NADP+ <=> GMP + NADPH + H+ (R01134, EC 1.7.1.7). Catalysed by GMP reductase: guaC (RRU94_05405).
* Guanine => GMP. GMP + Diphosphate <=> Guanine + 5-Phospho-alpha-D-ribose 1-diphosphate (R01229, EC 2.4.2.22, 2.4.2.8). Catalysed by hypoxanthine phosphoribosyltransferase: hpt; xanthine phosphoribosyltransferase: RRU94_15345.
* dGTP => dGMP. dGTP + H2O <=> dGMP + Diphosphate (R01855, EC 3.6.1.-). Catalysed by XTP/dITP diphosphohydrolase: RRU94_13565.
* dGMP <=> Deoxyguanosine. dGMP + H2O <=> Deoxyguanosine + Orthophosphate (R01968, EC 3.1.3.5). Catalysed by 5'-nucleotidase: RRU94_04680.
* dGMP <=> dGDP. ATP + dGMP <=> ADP + dGDP (R02090, EC 2.7.4.8). Catalysed by guanylate kinase: gmk.
* N6-Succino-2-amino-2'-deoxyadenylate => dZMP. N6-Succino-2-amino-2'-deoxyadenylate <=> dZMP + Fumarate (R12851, EC 4.3.2.2). Catalysed by adenylosuccinate lyase: purB.
* dZMP => dZDP. dZMP + ATP <=> dZDP + ADP (R12852, EC 2.7.4.8). Catalysed by guanylate kinase: gmk.
* dZDP => dZTP. dZDP + ATP <=> dZTP + ADP (R12853, EC 2.7.4.6). Catalysed by nucleoside-diphosphate kinase: ndk.
* Deoxyguanosine <=> Guanine. Deoxyguanosine + Orthophosphate <=> Guanine + 2-Deoxy-D-ribose 1-phosphate (R01969, EC 2.4.2.1). Catalysed by purine-nucleoside phosphorylase: RRU94_14875; purine-nucleoside phosphorylase: deoD.
* GTP => Guanosine 3'-diphosphate 5'-triphosphate. ATP + GTP <=> AMP + Guanosine 3'-diphosphate 5'-triphosphate (R00429, EC 2.7.6.5). Catalysed by GTP diphosphokinase / guanosine-3',5'-bis(diphosphate) 3'-diphosphatase: RRU94_13960; GTP pyrophosphokinase: RRU94_20855, RRU94_21285.
* Guanosine 3'-diphosphate 5'-triphosphate <=> Guanosine 3',5'-bis(diphosphate). Guanosine 3'-diphosphate 5'-triphosphate + H2O <=> Guanosine 3',5'-bis(diphosphate) + Orthophosphate (R03409, EC 3.6.1.11, 3.6.1.40). Catalysed by exopolyphosphatase / guanosine-5'-triphosphate,3'-diphosphate pyrophosphatase: RRU94_20410.
* Guanosine 3',5'-bis(diphosphate) <=> GDP. Guanosine 3',5'-bis(diphosphate) + H2O <=> GDP + Diphosphate (R00336, EC 3.1.7.2). Catalysed by GTP diphosphokinase / guanosine-3',5'-bis(diphosphate) 3'-diphosphatase: RRU94_13960.
* 3',5'-Cyclic GMP => GMP. 3',5'-Cyclic GMP + H2O <=> GMP (R01234, EC 3.1.4.17). Catalysed by 3',5'-cyclic-nucleotide phosphodiesterase: RRU94_23065.
* IDP <=> ITP. ATP + IDP <=> ADP + ITP (R00722, EC 2.7.4.6). Catalysed by nucleoside-diphosphate kinase: ndk.
* ITP => IMP. ITP + H2O <=> IMP + Diphosphate (R00720, EC 3.6.1.66). Catalysed by XTP/dITP diphosphohydrolase: RRU94_13565.
* ADP-ribose => D-Ribose 5-phosphate. ADP-ribose + H2O <=> AMP + D-Ribose 5-phosphate (R01054, EC 3.6.1.13, 3.6.1.-). Catalysed by ADP-ribose diphosphatase: RRU94_14850.
* alpha-D-Ribose 1-phosphate <=> D-Ribose 5-phosphate (R01057, EC 5.4.2.2, 5.4.2.7). Catalysed by phosphoglucomutase: RRU94_21690; phosphopentomutase: deoB (RRU94_14870).
* XTP => Xanthosine 5'-phosphate. XTP + H2O <=> Xanthosine 5'-phosphate + Diphosphate (R02720, EC 3.6.1.66). Catalysed by XTP/dITP diphosphohydrolase: RRU94_13565.
* dIDP <=> dITP. ATP + dIDP <=> ADP + dITP (R03530, EC 2.7.4.6). Catalysed by nucleoside-diphosphate kinase: ndk.
* dITP => 2'-Deoxyinosine 5'-phosphate. dITP + H2O <=> 2'-Deoxyinosine 5'-phosphate + Diphosphate (R03531, EC 3.6.1.66). Catalysed by XTP/dITP diphosphohydrolase: RRU94_13565.
* 2',3'-Cyclic AMP => 3'-AMP. 2',3'-Cyclic AMP + H2O <=> 3'-AMP (R03537, EC 3.1.4.16). Catalysed by 2',3'-cyclic-nucleotide 2'-phosphodiesterase / 3'-nucleotidase: RRU94_20885; 2',3'-cyclic-nucleotide 2'-phosphodiesterase: RRU94_19260.
* 3'-AMP => Adenosine. 3'-AMP + H2O <=> Adenosine + Orthophosphate (R01562, EC 3.1.3.6). Catalysed by 2',3'-cyclic-nucleotide 2'-phosphodiesterase / 3'-nucleotidase: RRU94_20885.
* 2',3'-Cyclic GMP => Guanosine 3'-phosphate. 2',3'-Cyclic GMP + H2O <=> Guanosine 3'-phosphate (R05135, EC 3.1.4.16). Catalysed by 2',3'-cyclic-nucleotide 2'-phosphodiesterase / 3'-nucleotidase: RRU94_20885; 2',3'-cyclic-nucleotide 2'-phosphodiesterase: RRU94_19260.
* Guanosine 3'-phosphate => Guanosine. Guanosine 3'-phosphate + H2O <=> Guanosine + Orthophosphate (R02148, EC 3.1.3.6). Catalysed by 2',3'-cyclic-nucleotide 2'-phosphodiesterase / 3'-nucleotidase: RRU94_20885.
* Sulfate => Adenylyl sulfate. ATP + Sulfate <=> Diphosphate + Adenylyl sulfate (R00529, EC 2.7.7.4). Catalysed by sulfate adenylyltransferase: sat (RRU94_16590).
* Adenylyl sulfate => 3'-Phosphoadenylyl sulfate. ATP + Adenylyl sulfate <=> ADP + 3'-Phosphoadenylyl sulfate (R00509, EC 2.7.1.25). Catalysed by adenylylsulfate kinase: cysC (RRU94_16595).

Name of this pathway: Purine metabolism - Domibacillus sp. DTU_2020_1001157_1_SI_ALB_TIR_016
KEGG pathway dom00230
Class: Metabolism > Nucleotide metabolism

[Modules complete in this genome]
* De novo purine biosynthesis, PRPP + glutamine => IMP (M00048)
* Adenine ribonucleotide biosynthesis, IMP => ADP,ATP (M00049)
* Guanine ribonucleotide biosynthesis, IMP => GDP,GTP (M00050)
* Deoxyribonucleotide biosynthesis, ADP/GDP/CDP/UDP => dATP/dGTP/dCTP/dUTP (M00053)
* PRPP biosynthesis, ribose-5P => PRPP (M00005)
